Francisella hispaniensis FSC454 CCUG 58020

Carbohydrate-active enzymes of this genome, by CAZy family (locus or protein name [GenBank protein]).
Taxonomy ID: 1088883
Lineage: cellular organisms; Bacteria; Pseudomonadati; Pseudomonadota; Gammaproteobacteria; Thiotrichales; Francisellaceae; Francisella; Francisella hispaniensis
Glycoside Hydrolases (GH) in 18 proteins; GlycosylTransferases (GT) in 20 proteins; Carbohydrate Esterases (CE) in 2 proteins; Auxiliary Activitys (AA) in 1 proteins; Carbohydrate-Binding Modules (CBM) in 8 proteins

GH3
  FSC454_05165 [APD50560.1]
GH18
  FSC454_08475 [APD51107.1]
GH18+CBM5+CBM5+CBM5
  FSC454_02810 [APD50143.1]
GH23
  FSC454_02290 [APD50053.1]
GH31
  FSC454_05785 [APD50656.1]
  FSC454_05615 [APD50629.1]
GH32
  FSC454_00170 (fragment) [APD51250.1]
GH33
  FSC454_02285 [APD50052.1]
GH37
  FSC454_03260 [APD51273.1]
GH73
  FSC454_05685 [APD50639.1]
  FSC454_03590 [APD50278.1]
GH77
  FSC454_02400 [APD50071.1]
GH102
  FSC454_03485 [APD50258.1]
GHnc
  FSC454_05820 [APD50663.1]
  FSC454_04905 [APD50511.1]
GT2
  FSC454_07240 [APD50904.1]
  FSC454_01395 [APD49892.1]
  FSC454_03885 [APD50329.1]
  FSC454_03965 [APD50345.1]
GT4
  FSC454_03830 [APD50320.1]
  FSC454_03890 [APD50330.1]
  FSC454_07370 [APD50925.1]
  FSC454_07350 [APD50922.1]
  FSC454_00550 [APD49738.1]
  FSC454_03865 [APD50326.1]
  FSC454_03665 [APD50290.1]
  FSC454_07345 [APD51319.1]
GT5
  FSC454_02390 [APD50069.1]
  FSC454_04645 [APD50464.1]
GT8
  FSC454_03635 (fragment) [APD50285.1]
GT28
  FSC454_04100 [APD50366.1]
GT30
  FSC454_07585 [APD50965.1]
GT35
  FSC454_02395 [APD50070.1]
GT119
  FSC454_03955 [APD50343.1]
GT121
  FSC454_03630 [APD51276.1]
CE9
  FSC454_04430 [APD50424.1]
CE11
  FSC454_00745 (fragment) [APD49772.1]
AA10+CBM5
  FSC454_04115 [APD50369.1]
CBM48+GH13
  FSC454_02370 [APD50065.1]
  FSC454_02375 [APD50066.1]
CBM73
  FSC454_01445 [APD49901.1]
CBM73+CBM5
  FSC454_07655 [APD50971.1]
CBM73+GH18
  FSC454_09065 [APD51207.1]